Organism: Sagittula stellata E-37. Proteins placed by automatic annotation (unreviewed entries).

Other members. Genes: lspA (SSE37_11809, A3K3W4)

Pathway: lipoprotein biosynthesis (signal peptide cleavage) (protein modification) in Sagittula stellata E-37.
